Tyrosine metabolism - Promethearchaeum syntrophicum
KEGG pathway psyt00350
Organism: Promethearchaeum syntrophicum (Prokaryotes > Archaea > Promethearchaeota > Promethearchaeum)
The steps and any description are KEGG's general ones. This genome's genes are matched to them by orthology.
Class: Metabolism > Amino acid metabolism

Reactions
  L-Tyrosine <=> 3-(4-Hydroxyphenyl)pyruvate. L-Tyrosine + 2-Oxoglutarate <=> 3-(4-Hydroxyphenyl)pyruvate + L-Glutamate (R00734, EC 2.6.1.1). Catalysed by aspartate aminotransferase: DSAG12_02908, aspC_2 (DSAG12_01408).
  L-Tyrosine <=> Phenol. L-Tyrosine + H2O <=> Phenol + Pyruvate + Ammonia (R00728, EC 4.1.99.2). Catalysed by tyrosine phenol-lyase: tpl (DSAG12_02524).
  L-Tyrosine => Tyramine. L-Tyrosine <=> Tyramine + CO2 (R00736, EC 4.1.1.25). Catalysed by tyrosine decarboxylase / aspartate 1-decarboxylase: mfnA (DSAG12_00578).
  3,4-Dihydroxyphenylethyleneglycol <=> 3,4-Dihydroxymandelaldehyde. 3,4-Dihydroxyphenylethyleneglycol + NAD+ <=> 3,4-Dihydroxymandelaldehyde + NADH + H+ (R04880, EC 1.1.1.1). Catalysed by alcohol dehydrogenase: DSAG12_00444; alcohol dehydrogenase, propanol-preferring: adh_2 (DSAG12_03179).
